# Porphyrin metabolism - Winkia neuii subsp. anitrata
KEGG pathway wne00860
Organism: Winkia neuii subsp. anitrata (Prokaryotes > Bacteria > Actinomycetota > Winkia)
Projected from a reference pathway through KEGG orthologs, so not all of it need apply to this organism.
Only part of this genome's gene assignments is listed here.
Class: Metabolism > Metabolism of cofactors and vitamins

## Heme biosynthesis, plants and bacteria, glutamate => heme (module M00121, partly present)
1. L-Glutamate => L-Glutamyl-tRNA(Glu). tRNA(Glu) + L-Glutamate + ATP <=> L-Glutamyl-tRNA(Glu) + Diphosphate + AMP (R05578, EC 6.1.1.17). Catalysed by glutamyl-tRNA synthetase: gluQRS (PIG85_01105), gltX (PIG85_07205).
2. L-Glutamyl-tRNA(Glu) => (S)-4-Amino-5-oxopentanoate. Reaction R04109.
3. (S)-4-Amino-5-oxopentanoate => 5-Aminolevulinate. 5-Aminolevulinate <=> (S)-4-Amino-5-oxopentanoate (R02272, EC 5.4.3.8). Catalysed by glutamate-1-semialdehyde 2,1-aminomutase: PIG85_04955, PIG85_10390.
4. 5-Aminolevulinate => Porphobilinogen. 2 5-Aminolevulinate <=> Porphobilinogen + 2 H2O (R00036, EC 4.2.1.24). Catalysed by porphobilinogen synthase: hemB (PIG85_10365).
5. Porphobilinogen => Hydroxymethylbilane. 4 Porphobilinogen + H2O <=> Hydroxymethylbilane + 4 Ammonia (R00084, EC 2.5.1.61). Catalysed by hydroxymethylbilane synthase: hemC (PIG85_10350).
6. Hydroxymethylbilane => Uroporphyrinogen III. Reaction R03165.
7. Uroporphyrinogen III => Coproporphyrinogen III. Uroporphyrinogen III <=> Coproporphyrinogen III + 4 CO2 (R03197, EC 4.1.1.37). Catalysed by uroporphyrinogen decarboxylase: hemE (PIG85_10340).
8. Coproporphyrinogen III => Protoporphyrinogen IX. Reaction R03220 or R06895.
9. Protoporphyrinogen IX => Protoporphyrin. Reaction R03222 or R09489 or R12605.
10. Protoporphyrin => Heme. Protoporphyrin + Fe2+ <=> Heme + 2 H+ (R00310, EC 4.98.1.1). Catalysed by protoporphyrin/coproporphyrin ferrochelatase: hemH (PIG85_10330).

## Heme biosynthesis, bacteria, glutamyl-tRNA => coproporphyrin III => heme (module M00926, partly present)
1. L-Glutamyl-tRNA(Glu) => (S)-4-Amino-5-oxopentanoate. Reaction R04109.
2. (S)-4-Amino-5-oxopentanoate => 5-Aminolevulinate. Reaction R02272 (PIG85_04955, PIG85_10390), as in step 3 of module M00121.
3. 5-Aminolevulinate => Porphobilinogen. Reaction R00036 (hemB), as in step 4 of module M00121.
4. Porphobilinogen => Hydroxymethylbilane. Reaction R00084 (hemC), as in step 5 of module M00121.
5. Hydroxymethylbilane => Uroporphyrinogen III. Reaction R03165.
6. Uroporphyrinogen III => Coproporphyrinogen III. Reaction R03197 (hemE), as in step 7 of module M00121.
7. Coproporphyrinogen III => Coproporphyrin III. Reaction R04178.
8. Coproporphyrin III => Fe-coproporphyrin III. Fe-coproporphyrin III + 2 H+ <=> Coproporphyrin III + Fe2+ (R11329, EC 4.99.1.9). Catalysed by protoporphyrin/coproporphyrin ferrochelatase: hemH.
9. Fe-coproporphyrin III => Heme. Fe-coproporphyrin III + 2 Hydrogen peroxide <=> Heme + 2 CO2 + 4 H2O (R11522, EC 1.3.98.5). Catalysed by hydrogen peroxide-dependent heme synthase: PIG85_10325.

## Further reactions
* Fe-coproporphyrin III => Heme. Fe-coproporphyrin III + 2 S-Adenosyl-L-methionine <=> Heme + 2 CO2 + 2 5'-Deoxyadenosine + 2 L-Methionine (R12002, EC 1.3.98.6). Catalysed by AdoMet-dependent heme synthase: PIG85_08670.
* Uroporphyrinogen I => Coproporphyrinogen I. Uroporphyrinogen I <=> Coproporphyrinogen I + 4 CO2 (R04972, EC 4.1.1.37). Catalysed by uroporphyrinogen decarboxylase: hemE.
